Protein pupylation in Prauserella flavalba

Class: Protein modification. Proteins placed by automatic annotation (unreviewed entries).

Other members. Genes: pafA (BA062_09305, A0A318LMI1)
